Organism: Callithrix jacchus

Receptors in cell-cell communication lists:
FGFR1: listed by ConnectomeDB2025; inferred from the human pair; PMID 16597617
FGFR2: listed by ConnectomeDB2025; inferred from the human pair; PMID 16597617
FGFRL1: listed by ConnectomeDB2025; inferred from the human pair; PMID 19920134

Ligand: FGF22